seleno-amino acid biosynthesis

Organism: Coccomyxa subellipsoidea C-169
Source: CsubellipsoideaCyc 1.0 (computationally predicted pathway/genome database)

Reaction steps:
1. L-serine + acetyl-CoA => O-acetyl-L-serine + coenzyme A (EC 2.3.1.30; SERINE-O-ACETTRAN-RXN)
   enzyme: serine acetyltransferase, encoded by 13649, 52176; evidence: computational
2. O-acetyl-L-serine + hydrogen selenide => L-selenocysteine + acetate + H+ (EC 2.5.1.47; RXN-12726)
   no enzyme is linked to this step in the database
3. L-selenocysteine + O-phospho-L-homoserine => phosphate + L-selenocystathionine (EC 2.5.1; RXN-12728)
   enzyme: selenocystathione synthase, encoded by 27251; evidence: computational
4. L-selenocystathionine + H2O => ammonium + pyruvate + seleno-L-homocysteine (EC 4.4.1.8; RXN-12729)
   enzyme: β L-selenocystathionase, encoded by 37091; evidence: computational
5. seleno-L-homocysteine + N5-methyl--tetrahydropteroyl tri-L-glutamate => seleno-L-methionine + tetrahydropteroyl tri-L-glutamate (EC 2.1.1.14; RXN-12730)
   no enzyme is linked to this step in the database

Genes (4): 13649, 52176, 27251, 37091

Identifier: PWY-6936
Synonyms: Se-amino acid biosynthesis; selenocysteine and selenomethionine biosynthesis
Pathway class: Other Amino Acid Biosynthesis
Linked pathways: L-selenocysteine -> seleno-amino acid detoxification and volatilization III
Evidence: computational

Summary:
Supporting evidence for this pathway in Coccomyxa subellipsoidea C-169: This pathway is on the list of Accept-If-Predicted Pathways, which includes pathways that are present widely throughout the plant kingdom. 

Summary from MetaCyc:

General Background

Selenium is an essential micronutrient for animals and humans but has not yet been proven to be an essential micronutrient for land plants [PMID 11683552, 16307305]. There is evidence, however, of Chlamydomonas proteins that contains a L-selenocysteine residue suggesting that algal species might also require Se0 [PMID 17105189, 12110581]. The health requirement of Se0 for humans and animals can be met by crops and forage plants that contain selenocompounds. Helianthus annuus among the oilseed crops was shown to be a good source for this micronutrient [PMID 15012198]. In addition, there is evidence that certain seleno-compounds, including seleno-L-methionine, have anti-carcinogenic properties [PMID 14748935]. 

Despite its importance as a micronutrient, higher concentrations of Se0 are toxic to humans, other animals, and plants largely because transporters and enzymes involved in sulfur and sulfo-compound metabolism can often erroneously substitute Se0 for sulfur and can misincorporate seleno-amino acids into proteins [PMID 21913064, 12753978, 16661781]. 

In general, plants take up both selenate and selenite from soil. A series of reduction steps converts selenate to selenide / hydrogen selenide and this is assimilated into the seleno-amino acids L-selenocysteine and seleno-L-methionine [PMID 19309459].

In Se accumulator plants, these seleno-amino acids may be modified to create organic seleno-compounds for storage. Seasonal weeds like Silene gallica and Avena sterilis along with perennial weeds like Cirsium arvense employ this strategy and accumulate high amounts of Se0 [PMID 19800657]. Se accumulation can help to protect plants against attacks by prairie dogs, insects, and fungi (see refs in [PMID 21628258]).

Other plants, like Arabidopsis thaliana generate seleno-compounds as well, but rather than storing them, they transform them into less toxic volatile compounds such as dimethyl selenide (DMSe) that can then be released from the plants [PMID 10759525]. This process is also called phytovolatilization [PMID 19656903]. 

While these strategies directly benefit the plants that employ them, they can also be put to use for the phytoremediation of seleniferous soils that contain dangerously high amounts of Se0. Numerous insights into endogenous seleno-compound metabolism in plants have been gained through efforts to engineer plants that show improved selenium phytoremediation abilities [PMID 15005814, 19800657, 19893365, 17445958, 10759525].

About this pathway

Selenocysteine formation likely parallels the cysteine biosynthetic pathway in plants, and may use many of the same enzymes.The first step in cysteine biosynthesis involes a serine acetyltransferase (SAT). While there is definite evidence of enzymes capable of producing O-acetyl-L-serine in Arabidopsis and many other plant species, these enzymes have not yet been explicitly linked to selenium metabolism in planta. In fact, when SAT activity is compared across different Astragalus species that accumulate vastly different levels of selenium, no correlation is detected [PMID 15941393]. Selenocysteine formation is likely to be catalyzed by O-acetyl-L-serine (thiol) lyase (OAS-TL) enzymes and selenocysteine production in the presence of O-acteyl-serine has been measured in a number of plants including including Pisum sativum (pea), clover, and several Astralagus species. This activity could be competitively inhibited by sulfur, and conversely, cysteine biosynthesis could be competetively inhibited by selenium, arguing that these reactions are catalyzed by the same enzymes. Direct evidence for OAS-TL-based production of selenocysteine has only been demonstrated in the bacteria Paracoccus denitrificans to date [PMID 14692], but it is likely that plant OAS-TLs catalyze this reaction, too.

L-selenocystathionine production probably depends on the activity of the cystathionine synthase enzymes that play a comparable role in sulfate metabolism. Over-expression of an Arabidopsis AT3G01120 enzyme in Brassica juncea appears to increase flux through this pathway and leads to higher levels of volatile selenium compound production [PMID 14618405].

Evidence for activity of the next enzyme in the pathway, β-(seleno)cystathionine lyase can be detected in plant extracts from several species including selenium non-accumulators, such as spinach (see β L-selenocystathionase ), pea and Se accumulators, such as Astragalus bisulcatus. As seen for many other enzymes in this pathway, it is active with both the sulfur and selenium analogs.

The final step toward selenomethionine biosynthesis could be catalyzed by at least three different types of enzymes if the proteins involved in L-methionine biosynthesis II also participate in selenomethionine (Se-Met) metabolism. For instance, E.coli has both cobalamin-dependent (2.1.1.13) and cobalamin-independent enzymes (2.1.1.14) that can catalyze the formation of Se-Met [PMID 11078203]. No cobalamin-independent candidates have been found in Arabidopsis. On the other hand, it does have three cobalamin-independent methionine synthases (see 2.1.14) which could also potentially accept selenohomocysteine, but their role in seleno-amino acid biosynthesis has not yet been tested [PMID 15024005]. 

These seleno-amino acids can be misincorporated during protein synthesis. To prevent this, selenium accumulating or hyperaccumulating plants typically transform them into non-coding seleno-amino acids, such as Se-methylselenocysteine or other related compounds. Non-accumulating plants employ a different strategy and further metabolize these seleno-amino acids into the production of volatile compounds that can be released into the atmosphere [PMID 16307305].
